Pathway: Toluene degradation - Photorhabdus laumondii subsp. laumondii TTO1
KEGG pathway plu00623
Organism: Photorhabdus laumondii subsp. laumondii TTO1 (Prokaryotes > Bacteria > Enterobacteria > Photorhabdus)
The steps and any description are KEGG's general ones. This genome's genes are matched to them by orthology.
Class: Metabolism > Xenobiotics biodegradation and metabolism

[Reactions]
2-Chloro-5-methylmaleylacetate => 5-Methylmaleylacetate. 2-Chloro-5-methylmaleylacetate + NADH + H+ <=> 5-Methylmaleylacetate + NAD+ + Hydrochloric acid (R09223, EC 1.3.1.32). Catalysed by maleylacetate reductase: unnamed protein product (plu0145).
5-Methylmaleylacetate => 2-Methyl-3-oxoadipate. 5-Methylmaleylacetate + NADH + H+ <=> 2-Methyl-3-oxoadipate + NAD+ (R09224, EC 1.3.1.32). Catalysed by maleylacetate reductase: unnamed protein product.
